superpathway of gibberellin GA12 biosynthesis

Organism: Rosa multiflora
Source: RmultifloraCyc enzyme list, placed on PMN pathways by enzyme name (computationally predicted pathway/genome database)

Identifier: PWY-5053
Pathway class: Gibberellin and Gibberellin Precursor Biosynthesis
Sub-pathways: GA12 biosynthesis; ent-kaurene biosynthesis I
Linked pathways: geranylgeranyl diphosphate -> geranylgeranyl diphosphate biosynthesis
Evidence in the reference record: computational

Summary (from the reference record of this pathway):
Note: The existence of this superpathway in poplar has been computationally predicted. A preliminary review by a curator indicates that the pathway might be relevant in poplar. Most importantly, GA12, which is derived from ent-kaurene, and many of its downstream products have been detected in Populus species [PMID 10888850, 11941469, 11867101, 19228336] and the steps of GA12 biosynthesis appear to be conserved among higher plants [PMID 16236158]. In addition, there is evidence for the transcription of a putative ent-copalyl diphosphate synthase in Populus tremula [PMID 16236158]. Nevertheless, the existence of this pathway in poplar has not been experimentally verified. For more information on the pathway please refer to the corresponding PlantCyc pathway linked to this page and please refer to the component subpathways linked to this pathway.

Reactions in order:
[ent-kaurene biosynthesis I]
1. geranylgeranyl diphosphate => (-)-ent-copalyl diphosphate (EC 5.5.1.13; 5.5.1.13-RXN)
   enzyme: ent-copalyl diphosphate synthase, encoded by RMU_SC0001577.1_G000003, RMU_SC0009276.1_G000004
2. (-)-ent-copalyl diphosphate => diphosphate + ent-kaurene (EC 4.2.3.19; 4.2.3.19-RXN)
   enzyme: ent-kaurene synthase, encoded by RMU_SC0005664.1_G000001, RMU_SC0005664.1_G000005, RMU_CO8014702.1_G000001, RMU_SC0004593.1_G000004, RMU_CO8406553.1_G000001
[GA12 biosynthesis]
3. H+ + ent-kaurene + dioxygen + NADPH => H2O + NADP+ + ent-kaurenol (EC 1.14.13.78; 1.14.13.78-RXN)
   enzyme: ent-kaur-16-ene oxidase, encoded by RMU_SC0031199.1_G000002, RMU_SC0008023.1_G000002, RMU_SC0008233.1_G000004, RMU_CO8283971.1_G000001, RMU_SC0010665.1_G000001
4. ent-kaurenol + NADPH + H+ + dioxygen => ent-kaurenal + NADP+ + 2 H2O (EC 1.14.13.78; RXN-5242)
   enzyme: ent-kaurenol 19-dehydrogenase, encoded by RMU_SC0031199.1_G000002, RMU_SC0008023.1_G000002, RMU_SC0008233.1_G000004, RMU_CO8283971.1_G000001, RMU_SC0010665.1_G000001
5. ent-kaurenal + NADPH + dioxygen => ent-kaur-16-en-19-oate + NADP+ + H2O (EC 1.14.13.78; RXN-7580)
   enzyme: ent-kaurenal 19-hydroxylase, encoded by RMU_SC0031199.1_G000002, RMU_SC0008023.1_G000002, RMU_SC0008233.1_G000004, RMU_CO8283971.1_G000001, RMU_SC0010665.1_G000001
6. H+ + ent-kaur-16-en-19-oate + dioxygen + NADPH => ent-7α-hydroxykaur-16-en-19-oate + H2O + NADP+ (EC 1.14.13.79; 1.14.13.79-RXN)
   enzyme: ent-kaurenoate monooxygenase, encoded by RMU_CO8489367.1_G000001, RMU_SC0000047.1_G000011, RMU_SC0000047.1_G000014, RMU_SC0005690.1_G000006, RMU_SC0006136.1_G000001, RMU_SC0000837.1_G000081, RMU_SC0022318.1_G000002, RMU_SC0029225.1_G000001, RMU_SC0001659.1_G000026, RMU_CO7985212.1_G000001, RMU_CO8157436.1_G000001, RMU_SC0003322.1_G000007, RMU_SC0003465.1_G000044, RMU_SSC0000190.1_G000009, RMU_CO8441413.1_G000001, RMU_CO8467185.1_G000001
7. ent-7α-hydroxykaur-16-en-19-oate + NADPH + H+ + dioxygen => gibberellin A12-aldehyde + NADP+ + 2 H2O (EC 1.14.13.79; RXN1F-160)
   no enzyme is linked to this step in the database
8. gibberellin A12-aldehyde + NADPH + dioxygen => gibberellin A12 + NADP+ + H2O (EC 1.14.13.79; RXN1F-161)
   enzyme: GA12-aldehyde monooxygenase, encoded by RMU_CO8489367.1_G000001, RMU_SC0000047.1_G000011, RMU_SC0000047.1_G000014, RMU_SC0005690.1_G000006, RMU_SC0006136.1_G000001, RMU_SC0000837.1_G000081, RMU_SC0022318.1_G000002, RMU_SC0029225.1_G000001, RMU_SC0001659.1_G000026, RMU_CO7985212.1_G000001, RMU_CO8157436.1_G000001, RMU_SC0003322.1_G000007, RMU_SC0003465.1_G000044, RMU_SSC0000190.1_G000009, RMU_CO8441413.1_G000001, RMU_CO8467185.1_G000001

Genes (28): RMU_SC0001577.1_G000003, RMU_SC0009276.1_G000004, RMU_SC0005664.1_G000001, RMU_SC0005664.1_G000005, RMU_CO8014702.1_G000001, RMU_SC0004593.1_G000004, RMU_CO8406553.1_G000001, RMU_SC0031199.1_G000002, RMU_SC0008023.1_G000002, RMU_SC0008233.1_G000004, RMU_CO8283971.1_G000001, RMU_SC0010665.1_G000001, RMU_CO8489367.1_G000001, RMU_SC0000047.1_G000011, RMU_SC0000047.1_G000014, RMU_SC0005690.1_G000006, RMU_SC0006136.1_G000001, RMU_SC0000837.1_G000081, RMU_SC0022318.1_G000002, RMU_SC0029225.1_G000001, RMU_SC0001659.1_G000026, RMU_CO7985212.1_G000001, RMU_CO8157436.1_G000001, RMU_SC0003322.1_G000007, RMU_SC0003465.1_G000044, RMU_SSC0000190.1_G000009, RMU_CO8441413.1_G000001, RMU_CO8467185.1_G000001
